A KEGG organism pathway
Organism: Bacteroidales bacterium CF (Prokaryotes > Bacteria > Bacteroidota > unclassified Bacteroidales)
Genes are placed on KEGG's reference pathway by orthology. The organism may not use every step.

## Reaction sequence 1 (genes listed for only part of it)
(1) Pyruvate => (R)-2-Methylmalate. Reaction R07399. No gene is listed for this step.
(2) (R)-2-Methylmalate <=> 2-Methylmaleate. (R)-2-Methylmalate <=> 2-Methylmaleate + H2O (R03896, EC 4.2.1.35). Catalysed by 3-isopropylmalate/(R)-2-methylmalate dehydratase large subunit: leuC (BRDCF_p1101); 3-isopropylmalate/(R)-2-methylmalate dehydratase small subunit: leuD (BRDCF_p1100).
(3) 2-Methylmaleate <=> D-erythro-3-Methylmalate. 2-Methylmaleate + H2O <=> D-erythro-3-Methylmalate (R03898, EC 4.2.1.35). Catalysed by 3-isopropylmalate/(R)-2-methylmalate dehydratase large subunit: leuC; 3-isopropylmalate/(R)-2-methylmalate dehydratase small subunit: leuD.
(4) D-erythro-3-Methylmalate <=> 2-Oxobutanoate. 2-Oxobutanoate + CO2 + NADH + H+ <=> D-erythro-3-Methylmalate + NAD+ (R00994, EC 1.1.1.85). Catalysed by 3-isopropylmalate dehydrogenase: leuB (BRDCF_p1099).

## Further reactions
  Pyruvate => (S)-2-Acetolactate. (S)-2-Acetolactate + CO2 <=> 2 Pyruvate (R00226, EC 2.2.1.6). Catalysed by acetolactate synthase I/II/III large subunit: ilvB (BRDCF_p647); acetolactate synthase I/III small subunit: ilvH (BRDCF_p648).

This pathway is C5-Branched dibasic acid metabolism - Bacteroidales bacterium CF.
KEGG pathway bacc00660
Class: Metabolism > Carbohydrate metabolism
